D-tagatose 6-phosphate degradation in [Clostridium] innocuum 2959

Class: Carbohydrate metabolism. Proteins placed by automatic annotation (unreviewed entries).

Sub-pathway: D-glyceraldehyde 3-phosphate and glycerone phosphate from D-tagatose 6-phosphate
Step 1 of 2: tagatose-6-phosphate kinase (EC 2.7.1.144). Genes: HMPREF1094_02087 (N9WIA4), HMPREF1094_01842 (N9WVF6)
  D-tagatofuranose 6-phosphate + ATP = D-tagatofuranose 1,6-bisphosphate + ADP + H(+) [RHEA:12420]
